5-phospho-alpha-D-ribose 1-diphosphate biosynthesis in Actinotalea ferrariae CF5-4

Class: Metabolic intermediate biosynthesis. Proteins placed by automatic annotation (unreviewed entries).

Sub-pathway: 5-phospho-alpha-D-ribose 1-diphosphate from D-ribose 5-phosphate (route I)
Step 1 of 1: ribose-phosphate diphosphokinase (EC 2.7.6.1). Genes: prs (N866_04290, A0A021VV28)
  D-ribose 5-phosphate + ATP = 5-phospho-alpha-D-ribose 1-diphosphate + AMP + H(+) [RHEA:15609]
